One subsystem of cokagem C.okamuranus carotenoid curated, a genome-scale metabolic model of Cladosiphon okamuranus: 12 reactions and 55 genes.

reaction | equation | compartment | EC | gene rule | PMID
transketolase | D-glyceraldehyde 3-phosphate + D-sedoheptulose 7-phosphate <-> D-xylulose 5-phosphate + D-ribose 5-phosphate | cytosol | - | (g7003.t1) or (g4508.t1) | -
ribose-5-phosphate isomerase | D-ribose 5-phosphate <-> D-ribulose 5-phosphate | cytosol | - | g5576.t1 | -
ribulose-5-phosphate 3-epimerase | D-ribulose 5-phosphate <-> D-xylulose 5-phosphate | cytosol | - | (g15309.t1) or (g9740.t1) | -
enolase | 2-phospho-D-glycerate <-> H2O + phosphoenolpyruvate | cytosol | - | (g5866.t1) or (g7970.t1) or (g9734.t1) | -
pyruvate kinase | phosphoenolpyruvate + H+ + ADP -> pyruvate + ATP | cytosol | - | (g5369.t1) or (g7969.t1) or (g14017.t1) | -
(S)-Lactate:NAD+ oxidoreductase | NAD+ + (S)-lactate <-> NADH + H+ + pyruvate | cytosol | - | g5558.t1 | -
phosphoglycerate mutase | 2-phospho-D-glycerate <-> 3-phospho-D-glycerate | cytosol | - | (g5518.t1) or (g3641.t1) or (g8703.t1) or (g12654.t1) or (g8432.t1) or (g16885.t1) or (g10913.t1) or (g14477.t1) or (g14477.t2) or (g9669.t1) or (g14766.t2) or (g14766.t1) or (g12001.t1) or (g18443.t1) or (g7707.t1) or (g7172.t1) | -
phosphoglycerate kinase | 3-phospho-D-glycerate + ATP <-> 3-phospho-D-glyceroyl-phosphate + ADP | cytosol | - | (g6291.t1) or (g5488.t1) or (g4018.t1) or (g11028.t1) or (g4018.t2) or (g4018.t3) or (g10372.t1) | -
glyceraldehyde 3-phosphate dehydrogenase | NAD+ + D-glyceraldehyde 3-phosphate + phosphate <-> H+ + 3-phospho-D-glyceroyl-phosphate + NADH | cytosol | - | (g12721.t1) or (g9588.t1) or (g8996.t1) or (g4137.t1) or (g8996.t3) or (g8996.t2) or (g14585.t1) or (g17525.t1) or (g4849.t1) | -
hexokinase | D-glucopyranose + ATP -> D-glucopyranose 6-phosphate + ADP + H+ | cytosol | - | (g10008.t1) or (g18541.t1) or (g11005.t1) or (g13592.t1) | -
glucose-6-phosphate isomerase | D-glucopyranose 6-phosphate <-> β-D-fructofuranose 6-phosphate | cytosol | - | (g12635.t1) or (g14866.t1) or (g18777.t1) | -
transaldolase | D-sedoheptulose 7-phosphate + D-glyceraldehyde 3-phosphate <-> D-erythrose 4-phosphate + β-D-fructofuranose 6-phosphate | cytosol | - | (g6164.t1) or (g6164.t2) or (g6164.t3) or (g6499.t1) | -

Subsystem: Bifidobacterium shunt